A KEGG organism pathway
Organism: Chlorocebus sabaeus (green monkey) (Eukaryotes > Animals > Mammals > Primates)
Derived from the reference map by orthology, which does not show that the pathway is active here.

Interactions and regulation (reference wiring, genes placed by orthology)
ATM activates CHEK2 and TP53 by phosphorylation.
CHEK2 activates TP53 by phosphorylation.
TP53 activates MDM2.
TP53 induces expression of CDKN1A, SFN, RPRM, GADD45G/GADD45A/GADD45B, GTSE1, FAS, PIDD1, TNFRSF10B/TNFRSF10A, BAX, TP53I3/EI24, SHISA5/103224833 [SHISA5], PERP, ZMAT3, SIAH1/103231785 [SIAH1], IGFBP3, SERPINE1, ADGRB1, CD82, THBS1, SERPINB5, DDB2, RRM2/RRM2B, SESN1/SESN3/SESN2, PTEN, TSC2, STEAP3, MDM2, COP1, RCHY1, CCNG1/CCNG2, PPM1D, TP73, SIVA1, AIFM2 and ZNF385A.
SFN inhibits the complex of CDK1 + CCNB1/CCNB2.
CDKN1A inhibits the complex of CDK4/CDK6 + CCND1/CCND2/CCND3 and the complex of CDK2 + CCNE1/CCNE2.
GADD45G/GADD45A/GADD45B inhibits the complex of CDK1 + CCNB1/CCNB2.
TNFRSF10B/TNFRSF10A acts indirectly on CASP8.
CASP8 activates CASP3.
SIVA1 inhibits BCL2L1 and BCL2.
BCL2 inhibits BAX.
BCL2L1 inhibits BAX.
SIAH1/103231785 [SIAH1] acts indirectly on 103219556 [CYC] group (103219556 [CYC], 103224843 [CYC], 103225665 [CYC], 103228018 [CYC], 103239827 [CYC], 103240990 [CYC], 103244190 [CYC]).
103219556 [CYC] group activates CASP9.
CASP9 activates CASP3.
IGFBP3 inhibits IGF1.
ATR activates CHEK1 and TP53 by phosphorylation.
CHEK1 activates TP53 by phosphorylation.
103219354 [CDKN2A] inhibits MDM2.
BBC3 induces expression of TP53 and TP53AIP1.
TP53AIP1 acts indirectly on 103219556 [CYC] group.
BID acts indirectly on 103219556 [CYC] group.
APAF1 activates CASP9.
MDM4 activates MDM2.
MDM4 inhibits TP53.
PPP1R13L inhibits TP53.

Genes
TNFRSF10B (103215469): TNF receptor superfamily member 10b [K04722]
TNFRSF10A (103215472): TNF receptor superfamily member 10a [K04722]
AIFM2 (103216063): apoptosis inducing factor, mitochondria associated 2 [K22745]
CDK1 (103216148): cyclin dependent kinase 1 [K02087; EC 2.7.11.22, 2.7.11.23]
PTEN (103216211): phosphatase and tensin homolog [K01110; EC 3.1.3.16, 3.1.3.48, 3.1.3.67]
FAS (103216224): Fas cell surface death receptor [K04390]
STEAP3 (103216931): STEAP3 metalloreductase [K10142; EC 1.16.1.-]
RPRM (103217102): reprimo, TP53 dependent G2 arrest mediator candidate [K10128]
CASP8 (103217637): caspase 8 [K04398; EC 3.4.22.61]
CCND2 (103218410): cyclin D2 [K10151]
103219354: cyclin-dependent kinase inhibitor 2A [K06621]
103219556: cytochrome c-like [K08738]
GADD45G (103219731): growth arrest and DNA damage inducible gamma [K04402]
TP53I3 (103220675): tumor protein p53 inducible protein 3 [K10133; EC 1.6.5.5]
RRM2 (103220834): ribonucleotide reductase regulatory subunit M2 [K10808; EC 1.17.4.1]
ZMAT3 (103221215): zinc finger matrin-type 3 [K10137]
CCND3 (103221504): cyclin D3 [K10152]
CDKN1A (103221583): cyclin dependent kinase inhibitor 1A [K06625]
CCNB1 (103222804): cyclin B1 [K05868]
BID (103222876): BH3 interacting domain death agonist [K04726]
CHEK2 (103223122): checkpoint kinase 2 [K06641; EC 2.7.11.1]
GTSE1 (103223495): G2 and S-phase expressed 1 [K10129]
GADD45A (103224652): growth arrest and DNA damage inducible alpha [K04402]
103224833: protein shisa-5 [K10135]
103224843: cytochrome c-like [K08738]
SESN2 (103225266): sestrin 2 [K20394]
SFN (103225311): stratifin [K06644]
CASP9 (103225550): caspase 9 [K04399; EC 3.4.22.62]
103225665: cytochrome c-like [K08738]
TP73 (103225731): tumor protein p73 [K10148]
IGFBP3 (103226113): insulin like growth factor binding protein 3 [K10138]
CDK6 (103226555): cyclin dependent kinase 6 [K02091; EC 2.7.11.22]
TSC2 (103226584): tuberous sclerosis 2 [K07207]
SHISA5 (103227587): shisa family member 5 [K10135]
103228018: cytochrome c-like [K08738]
SIVA1 (103229782): SIVA1 apoptosis inducing factor [K22744]
MDM4 (103230247): MDM4, p53 regulator [K10127]
COP1 (103230543): ring finger and WD repeat domain 2 [K10143; EC 2.3.2.27]
GORAB (103230606): golgin, RAB6 interacting [K19748]
103231785: E3 ubiquitin-protein ligase SIAH1-like [K04506; EC 2.3.2.27]
SIAH1 (103232443): siah E3 ubiquitin protein ligase 1 [K04506; EC 2.3.2.27]
GADD45B (103233650): growth arrest and DNA damage inducible beta [K04402]
PIDD1 (103233828): p53-induced death domain protein 1 [K10130]
PPP1R13L (103234866): protein phosphatase 1 regulatory subunit 13 like [K27356]
BBC3 (103234932): BCL2 binding component 3 [K10132]
BAX (103235004): BCL2 associated X, apoptosis regulator [K02159]
CCNE1 (103235482): cyclin E1 [K06626]
RCHY1 (103235812): ring finger and CHY zinc finger domain containing 1 [K10144; EC 2.3.2.27]
CCNG2 (103235846): cyclin G2 [K10146]
DDB2 (103236219): damage specific DNA binding protein 2 [K10140]
CASP3 (103236614): caspase 3 [K02187; EC 3.4.22.56]
CD82 (103236967): CD82 molecule [K06509]
CCNE2 (103237156): cyclin E2 [K06626]
RRM2B (103237238): ribonucleotide reductase regulatory TP53 inducible subunit M2B [K10808; EC 1.17.4.1]
ADGRB1 (103237529): adhesion G protein-coupled receptor B1 [K04596]
ZNF385A (103238440): zinc finger protein 385A [K26543]
CDK2 (103238495): cyclin dependent kinase 2 [K02206; EC 2.7.11.22]
CDK4 (103238589): cyclin dependent kinase 4 [K02089; EC 2.7.11.22]
MDM2 (103238687): MDM2 proto-oncogene [K06643; EC 2.3.2.27]
APAF1 (103238923): apoptotic peptidase activating factor 1 [K02084]
IGF1 (103238957): insulin like growth factor 1 [K05459]
103239827: cytochrome c [K08738]
PERP (103240294): PERP, TP53 apoptosis effector [K10136]
SESN1 (103240606): sestrin 1 [K10141]
103240990: cytochrome c-like [K08738]
ATR (103241557): ATR serine/threonine kinase [K06640; EC 2.7.11.1]
TP53 (103242323): tumor protein p53 [K04451]
PPM1D (103242806): protein phosphatase, Mg2+/Mn2+ dependent 1D [K10147; EC 3.1.3.16]
SERPINB5 (103244161): serpin family B member 5 [K10139]
BCL2 (103244166): BCL2, apoptosis regulator [K02161]
103244190: cytochrome c-like [K08738]
CCNG1 (103244924): cyclin G1 [K10145]
CCNB2 (103245548): cyclin B2 [K21770]
THBS1 (103245860): thrombospondin 1 [K16857]
CCND1 (103246489): cyclin D1 [K04503]
SERPINE1 (103246698): serpin family E member 1 [K03982]
BCL2L1 (103248011): BCL2 like 1 [K04570]
SESN3 (103248274): sestrin 3 [K10141]
ATM (103248401): ATM serine/threonine kinase [K04728; EC 2.7.11.1]
EI24 (103248768): EI24, autophagy associated transmembrane protein [K10134]
CHEK1 (103248769): checkpoint kinase 1 [K02216; EC 2.7.11.1]
TP53AIP1 (103248810): tumor protein p53 regulated apoptosis inducing protein 1 [K13773]

This pathway is p53 signaling pathway - Chlorocebus sabaeus (green monkey).
KEGG pathway csab04115
Class: Cellular Processes > Cell growth and death

p53 activation is induced by a number of stress signals, including DNA damage, oxidative stress and activated oncogenes. The p53 protein is employed as a transcriptional activator of p53-regulated genes. This results in three major outputs; cell cycle arrest, cellular senescence or apoptosis. Other p53-regulated gene functions communicate with adjacent cells, repair the damaged DNA or set up positive and negative feedback loops that enhance or attenuate the functions of the p53 protein and integrate these stress responses with other signal transduction pathways.

Related pathways
Cell cycle; Apoptosis; Cellular senescence
